Cell cycle - Chaetura pelagica (chimney swift)
KEGG pathway cpea04110
Organism: Chaetura pelagica (chimney swift) (Eukaryotes > Animals > Birds > other Neoaves)
The steps and any description are KEGG's general ones. This genome's genes are matched to them by orthology.
Class: Cellular Processes > Cell growth and death

Interactions and regulation (reference wiring, genes placed by orthology)
GSK3B inhibits CCND1/CCND2/CCND3 by phosphorylation.
The complex of RBL1 + E2F5/E2F4 + TFDP1/TFDP2 represses expression of MYC.
MYC inhibits ZBTB17.
The complex of SMAD4 + SMAD3/104394605 [SMAD2]/104395034 [SMAD2] represses expression of MYC.
The complex of SMAD4 + SMAD3/104394605 [SMAD2]/104395034 [SMAD2] induces expression of CDKN1A.
CDKN1A inhibits the complex of CDK6 + CCND1/CCND2/CCND3, CCNE2/CCNE1 and CCNA1/CCNA2.
The complex of CDK6 + CCND1/CCND2/CCND3 inhibits RBL1/RBL2 and RB1 by phosphorylation.
RBL1/RBL2 dissociates from the complex of TFDP1/TFDP2 + E2F5/E2F4.
RB1 dissociates from the complex of TFDP1/TFDP2 + E2F1/E2F2/E2F3.
The complex of TFDP1/TFDP2 + E2F1/E2F2/E2F3 induces expression of CCNE2/CCNE1.
CCNE2/CCNE1 inhibits CDKN1B and RB1 by phosphorylation.
CDKN1B binds the complex of CDK6 + CCND1/CCND2/CCND3.
CDKN1B inhibits CCNA1/CCNA2.
CCNA1/CCNA2 inhibits CDC6, RB1, E2F1/E2F2/E2F3 and FZR1 by phosphorylation.
TGFB2/TGFB3 indirectly activates SMAD3/104394605 [SMAD2]/104395034 [SMAD2].
The complex of SKP1/CUL1/RBX1 + SKP2 inhibits CDKN1B and CDKN1A by ubiquitination.
MDM2 inhibits RB1.
ATM/ATR activates CHEK1/CHEK2 by phosphorylation.
CHEK1/CHEK2 inhibits CDC25A by phosphorylation.
CDC25A activates CDK6 and CDK1 by dephosphorylation.
TTK activates MAD1L1 by phosphorylation.
MAD1L1 activates MAD2L1/MAD2L2.
CDKN2C inhibits the complex of CDK6 + CCND1/CCND2/CCND3.
SFN inhibits CCNB1/CCNB2.
BUB1 binds BUB3.
The complex of BUB1B + MAD2L1/MAD2L2 + BUB3 inhibits ANAPC1 group (ANAPC1, ANAPC2, CDC27, ANAPC4, ANAPC5, CDC16, ANAPC7, CDC23, ANAPC10, ANAPC13, ANAPC16).
ANAPC1 group inhibits PTTG1 by ubiquitination.
ANAPC1 group indirectly activates the complex of FZR1 + ANAPC1 group.
PTTG1 inhibits ESPL1.
ESPL1 inhibits the complex of SMC3 + STAG1/STAG2/104391848 [STAG1_2] + RAD21 + SMC1B.
The complex of FZR1 + ANAPC1 group inhibits PLK1 by ubiquitination.
The complex of CDK7 + CCNH activates CDK1 by phosphorylation.
PCNA inhibits the complex of CDK6 + CCND1/CCND2/CCND3.
The complex of CDK1 + CCNA1/CCNA2 phosphorylates RB1.
The complex of CDK1 + CCNB1/CCNB2 activates PLK1 by phosphorylation.
The complex of SKP1/CUL1/RBX1 + SKP2 inhibits CCNE2/CCNE1 by ubiquitination.
ABL1 binds RB1.
HDAC1/HDAC2 binds RB1.
WEE1/WEE2 inhibits CDK1 by phosphorylation.
CDKN1A indirectly inhibits FBXO5.
The complex of FBXO5 + ANAPC1 group inhibits FZR1.
CDC14B/CDC14A activates the complex of FZR1 + ANAPC1 group by dephosphorylation.

Genes
CCND1 (104397465): G1/S-specific cyclin-D1 [K04503]
CCND2 (104397228): G1/S-specific cyclin-D2 [K10151]
CCND3 (104397134): G1/S-specific cyclin-D3 [K10152]
CDK6 (104392205): cyclin-dependent kinase 6 [K02091; EC 2.7.11.22]
RB1 (104390012): retinoblastoma-associated protein [K06618]
RBL1 (104390678): retinoblastoma-like protein 1 [K04681]
RBL2 (104388564): retinoblastoma-like protein 2 [K16332]
ABL1 (104389837): tyrosine-protein kinase ABL1 isoform X1 [K06619; EC 2.7.10.2]
HDAC1 (104391298): histone deacetylase 1 [K06067; EC 3.5.1.98]
HDAC2 (104398295): histone deacetylase 2 [K06067; EC 3.5.1.98]
E2F1 (104389398): transcription factor E2F1 [K17454]
E2F2 (104386532): transcription factor E2F2 [K09389]
E2F3 (104394877): transcription factor E2F3 [K06620]
E2F5 (104396633): transcription factor E2F5 [K04682]
E2F4 (104397831): transcription factor E2F4 [K04682]
TFDP1 (104388969): transcription factor Dp-1 isoform X1 [K04683]
TFDP2 (104392259): transcription factor Dp-2 isoform X1 [K09392]
GSK3B (104389283): glycogen synthase kinase-3 beta [K03083; EC 2.7.11.26]
TGFB2 (104386187): transforming growth factor beta-2 isoform X1 [K13376]
TGFB3 (104385439): transforming growth factor beta-3 [K13377]
104394605: mothers against decapentaplegic homolog 2 isoform X1 [K04500]
104395034: mothers against decapentaplegic homolog 2-like [K04500]
SMAD3 (104386652): mothers against decapentaplegic homolog 3 [K23605]
SMAD4 (104398386): mothers against decapentaplegic homolog 4 [K04501]
MYC (104392843): myc proto-oncogene protein [K04377]
ZBTB17 (104387084): zinc finger and BTB domain-containing protein 17 [K10500]
CDKN2C (104394420): cyclin-dependent kinase 4 inhibitor C [K06622]
CDKN1B (104395095): cyclin-dependent kinase inhibitor 1B [K06624]
CDKN1A (104392040): cyclin-dependent kinase inhibitor 1 [K06625]
CCNE2 (104396584): G1/S-specific cyclin-E2 [K06626]
CCNE1 (104388584): G1/S-specific cyclin-E1 [K06626]
SKP1 (104386829): S-phase kinase-associated protein 1 [K03094]
CUL1 (104392173): cullin-1 [K03347]
RBX1 (104387596): E3 ubiquitin-protein ligase RBX1 [K03868; EC 2.3.2.32]
SKP2 (104398599): S-phase kinase-associated protein 2 [K03875]
CCNA1 (104389385): cyclin-A1 [K06627]
CCNA2 (104389561): cyclin-A2 [K06627]
CDC6 (104398481): cell division control protein 6 homolog [K02213]
CDT1 (104398343): DNA replication factor Cdt1 [K10727]
ORC1 (104394431): origin recognition complex subunit 1 [K02603]
ORC2 (104397427): origin recognition complex subunit 2 [K02604]
ORC3 (104391262): origin recognition complex subunit 3 isoform X1 [K02605]
ORC4 (104395848): LOW QUALITY PROTEIN: origin recognition complex subunit 4 [K02606]
ORC5 (104394401): origin recognition complex subunit 5 [K02607]
ORC6 (104388602): origin recognition complex subunit 6 [K02608]
MCM2 (104390198): DNA replication licensing factor MCM2 [K02540; EC 5.6.2.3]
MCM3 (104395216): DNA replication licensing factor MCM3 [K02541; EC 5.6.2.3]
MCM4 (104396975): DNA replication licensing factor MCM4 [K02212; EC 5.6.2.3]
MCM5 (104396065): DNA replication licensing factor MCM5 [K02209; EC 5.6.2.3]
MCM6 (104391157): DNA replication licensing factor MCM6 [K02542; EC 5.6.2.3]
CDC45 (104388783): cell division control protein 45 homolog [K06628]
TICRR (104394467): treslin [K26117]
MTBP (104386731): mdm2-binding protein [K26116]
CDC7 (104396744): cell division cycle 7-related protein kinase [K02214; EC 2.7.11.1]
DBF4 (104392190): protein DBF4 homolog A [K06629]
CDK1 (104386261): cyclin-dependent kinase 1 isoform X1 [K02087; EC 2.7.11.22, 2.7.11.23]
CCNB1 (104395685): G2/mitotic-specific cyclin-B1 [K05868]
CCNB2 (104385997): G2/mitotic-specific cyclin-B2 [K21770]
YWHAB (104389662): 14-3-3 protein beta/alpha [K16197]
YWHAQ (104390067): 14-3-3 protein theta [K16197]
YWHAZ (104396600): 14-3-3 protein zeta/delta [K16197]
YWHAE (104384904): 14-3-3 protein epsilon [K06630]
YWHAH (104395134): 14-3-3 protein eta [K16198]
YWHAG (104396226): 14-3-3 protein gamma [K16198]
PLK1 (104393127): serine/threonine-protein kinase PLK1 [K06631; EC 2.7.11.21]
WEE1 (104385752): wee1-like protein kinase [K06632; EC 2.7.11.1]
WEE2 (104398159): wee1-like protein kinase 2 [K06632; EC 2.7.11.1]
CCNH (104388908): cyclin-H [K06634]
CDK7 (104395687): cyclin-dependent kinase 7 [K02202; EC 2.7.11.22, 2.7.11.23]
ANAPC1 (104395016): anaphase-promoting complex subunit 1 [K03348]
ANAPC2 (104385843): anaphase-promoting complex subunit 2 [K03349]
CDC27 (104397956): LOW QUALITY PROTEIN: cell division cycle protein 27 homolog [K03350]
ANAPC4 (104397345): anaphase-promoting complex subunit 4 [K03351]
ANAPC5 (104389415): anaphase-promoting complex subunit 5 isoform X1 [K03352]
CDC16 (104389015): cell division cycle protein 16 homolog [K03353]
ANAPC7 (104389438): anaphase-promoting complex subunit 7 [K03354]
CDC23 (104385084): cell division cycle protein 23 homolog [K03355]
ANAPC10 (104398782): anaphase-promoting complex subunit 10 [K03357]
ANAPC13 (104385089): anaphase-promoting complex subunit 13 [K12456]
ANAPC16 (104387614): anaphase-promoting complex subunit 16 isoform X1 [K25229]
PTTG1 (104392626): securin [K06635]
ESPL1 (104396549): separin [K02365; EC 3.4.22.49]
SMC1B (104393514): structural maintenance of chromosomes protein 1B [K06636]
SMC3 (104397895): structural maintenance of chromosomes protein 3 [K06669]
RAD21 (104386713): double-strand-break repair protein rad21 homolog [K06670]
STAG1 (104385096): cohesin subunit SA-1 isoform X1 [K06671]
104391848: cohesin subunit SA-2-like [K06671]
STAG2 (104388279): cohesin subunit SA-2 isoform X1 [K06671]
ATRX (104388381): transcriptional regulator ATRX [K10779]
DDX11 (104386593): LOW QUALITY PROTEIN: probable ATP-dependent RNA helicase DDX11 [K11273; EC 5.6.2.7]
104390822: LOW QUALITY PROTEIN: nipped-B-like protein [K06672]
NIPBL (104398621): nipped-B-like protein [K06672]
MAU2 (104386450): MAU2 chromatid cohesion factor homolog [K11266]
HDAC8 (104393908): histone deacetylase 8 [K11405; EC 3.5.1.98]
ESCO1 (104396932): N-acetyltransferase ESCO1 [K11268; EC 2.3.1.-]
ESCO2 (104392779): N-acetyltransferase ESCO2 [K11268; EC 2.3.1.-]
PDS5B (104389363): sister chromatid cohesion protein PDS5 homolog B isoform X1 [K11267]
PDS5A (104396280): sister chromatid cohesion protein PDS5 homolog A isoform X1 [K11267]
WAPL (104391780): wings apart-like protein homolog [K25163]
SGO1 (104397627): shugoshin-like 1 [K11580]
PPP2CA (104387107): serine/threonine-protein phosphatase 2A catalytic subunit alpha isoform [K04382; EC 3.1.3.16]
104392855: serine/threonine-protein phosphatase 2A catalytic subunit beta isoform [K04382; EC 3.1.3.16]
PPP2R5C (104389058): serine/threonine-protein phosphatase 2A 56 kDa regulatory subunit gamma isoform isoform X1 [K11584]
PPP2R5A (104386170): serine/threonine-protein phosphatase 2A 56 kDa regulatory subunit alpha isoform [K11584]
PPP2R5E (104391403): serine/threonine-protein phosphatase 2A 56 kDa regulatory subunit epsilon isoform isoform X1 [K11584]
PPP2R5D (104388670): serine/threonine-protein phosphatase 2A 56 kDa regulatory subunit delta isoform [K11584]
NDC80 (104396937): kinetochore protein NDC80 homolog [K11547]
TTK (104393580): dual specificity protein kinase TTK [K08866; EC 2.7.12.1]
MAD1L1 (104393757): mitotic spindle assembly checkpoint protein MAD1 [K06679]
MAD2L1 (104389567): mitotic spindle assembly checkpoint protein MAD2A [K02537]
MAD2L2 (104395437): mitotic spindle assembly checkpoint protein MAD2B [K13728]
BUB1B (104385137): mitotic checkpoint serine/threonine-protein kinase BUB1 beta [K06637; EC 2.7.11.1]
BUB3 (104398678): LOW QUALITY PROTEIN: mitotic checkpoint protein BUB3 [K02180]
BUB1 (104395312): mitotic checkpoint serine/threonine-protein kinase BUB1 [K02178; EC 2.7.11.1]
TRIP13 (104398274): pachytene checkpoint protein 2 homolog [K22399]
104384779: MAD2L1-binding protein-like [K26093]
MAD2L1BP (104397299): MAD2L1-binding protein [K26093]
FZR1 (104393882): fizzy-related protein homolog isoform X1 [K03364]
FBXO5 (104390763): F-box only protein 5 [K10292]
CDC14B (104389125): dual specificity protein phosphatase CDC14B [K06639; EC 3.1.3.16, 3.1.3.48]
CDC14A (104396768): dual specificity protein phosphatase CDC14A [K06639; EC 3.1.3.16, 3.1.3.48]
CREBBP (104386837): LOW QUALITY PROTEIN: CREB-binding protein [K04498; EC 2.3.1.48]
EP300 (104387577): LOW QUALITY PROTEIN: histone acetyltransferase p300 [K04498; EC 2.3.1.48]
PRKDC (104396976): LOW QUALITY PROTEIN: DNA-dependent protein kinase catalytic subunit [K06642; EC 2.7.11.1]
ATR (104392289): LOW QUALITY PROTEIN: serine/threonine-protein kinase ATR [K06640; EC 2.7.11.1]
ATM (104390286): serine-protein kinase ATM [K04728; EC 2.7.11.1]
MDM2 (104388814): E3 ubiquitin-protein ligase Mdm2 isoform X1 [K06643; EC 2.3.2.27]
PCNA (104394359): proliferating cell nuclear antigen [K04802]
SFN (104394126): 14-3-3 protein sigma [K06644]
CHEK1 (104398046): serine/threonine-protein kinase Chk1 [K02216; EC 2.7.11.1]
CHEK2 (104388023): serine/threonine-protein kinase Chk2 [K06641; EC 2.7.11.1]
CDC25A (104398438): M-phase inducer phosphatase 1 [K06645; EC 3.1.3.48]
